Amino acid metabolism > degradation > branched-chain amino acid > valine > methylmalonate-semialdehyde dehydrogenase
Quercus lobata, MapMan bin assignment (PLAZA 5.0)

Identifier: 4.2.7.6.2
Parent bin: Amino acid metabolism > degradation > branched-chain amino acid > valine

Genes assigned to this bin (3):
- ALDH6B2 (aldehyde dehydrogenase 6B2)
- LOC115994140 (methylmalonate-semialdehyde dehydrogenase [acylating], mitochondrial-like)
- QL11p025893
